# Cell wall organisation > cell wall proteins > hydroxyproline-rich glycoprotein activities > extensin activities > extensin glycosylation > extensin serine O-alpha-galactosyltransferase

Organism: Quercus lobata
Source: MapMan bin assignment (PLAZA 5.0)

Genes assigned to this bin (1):
- LOC115976527 (peptidyl serine alpha-galactosyltransferase)

Identifier: 21.4.1.3.3.1
Parent bin: Cell wall organisation > cell wall proteins > hydroxyproline-rich glycoprotein activities > extensin activities > extensin glycosylation
